Organism: Nicotiana attenuata

Inferred computationally, by protein orthology, from the curated rice pathway; names of forms and residue numbers follow that pathway's proteins.

Steps (the source gives no order):

Step 1: Expression of Ehd2 (ABA-dependent)
Outputs: IDD7
Takes place in: nucleoplasm

Step 2: Expression of PhyB (ABA-dependent)
Outputs: Homologues of PfrB
Takes place in: nucleoplasm
Inhibitors (-): ABA
Where:
  Homologues of PfrB = any of PHYB_0, PHYB_1
  ABA = (+)-abscisate

Step 3: Expression of TOC1 (ABA-dependent)
Outputs: LOC109210941
Takes place in: nucleoplasm

Participating genes (4): IDD7, LOC109210941, PHYB_0, PHYB_1

Name of the pathway: Drought escape (DE) via ABA-dependent pathway
Plant Reactome R-NAT-9928995

Parent pathway: Mild drought